# Protein homeostasis > ubiquitin-proteasome system > ubiquitin-fold protein conjugation > ubiquitin conjugation (ubiquitylation) > polyubiquitination

Organism: Sequoiadendron giganteum
Source: MapMan bin assignment (PLAZA 5.0)

Protein homeostasis > ubiquitin-proteasome system > ubiquitin-fold protein conjugation > ubiquitin conjugation (ubiquitylation) > polyubiquitination > Ubc13-Uev1 conjugating E2 complex (4):
SEGI_21837, SEGI_40746, SEGI_37709, SEGI_15748

Protein homeostasis > ubiquitin-proteasome system > ubiquitin-fold protein conjugation > ubiquitin conjugation (ubiquitylation) > polyubiquitination > ligating E3 protein (RGLG) (9):
SEGI_06271 SEGI_11214 SEGI_15605 SEGI_25487 SEGI_25523 SEGI_27623 SEGI_28062 SEGI_35697 SEGI_40310

Identifier: 19.2.2.1.5
Parent bin: Protein homeostasis > ubiquitin-proteasome system > ubiquitin-fold protein conjugation > ubiquitin conjugation (ubiquitylation)
Child terms with annotated genes: Protein homeostasis > ubiquitin-proteasome system > ubiquitin-fold protein conjugation > ubiquitin conjugation (ubiquitylation) > polyubiquitination > Ubc13-Uev1 conjugating E2 complex (4); Protein homeostasis > ubiquitin-proteasome system > ubiquitin-fold protein conjugation > ubiquitin conjugation (ubiquitylation) > polyubiquitination > ligating E3 protein (RGLG) (9)
